Organism: Glycine max
Source: MapMan bin assignment (PLAZA 5.0)

TNL-mediated (160):
LOC100776117, LOC100810811, LOC100807905, LOC100500254, LOC102666185, LOC100499651, LOC100798685, LOC102665858, LOC100795233, LOC547561, LOC100776649, LOC100792603, LOC102665692, Glyma.02G023600, LOC113001952, LOC100499654, Glyma.18G128000, LOC100816824, LOC100785853, Glyma.15G152400, LOC100798421, LOC100792288, LOC100805367, Glyma.16G215000, LOC100813640,
LOC100816690, LOC100793798, RJ2, LOC100815768, LOC106799107, LOC100817950, LOC121173722, LOC100815486, Glyma.16G214300, LOC100778550, LOC100499653, LOC121174516, LOC121172892, LOC100812758, LOC100820100, GSTIR, LOC106794257, KR1, Glyma.01G032900, LOC100816497, Glyma.01G112300, LOC100805036, LOC100802182, LOC100819599, Glyma.17G180000,
LOC100783388, LOC100812634, LOC106797803, LOC100792590, LOC100814717, LOC100785433, LOC100797163, LOC100802408, LOC100790778, LOC100801890, LOC100819060, LOC100813173, LOC100799036, LOC121172720, Glyma.03G047950, LOC100817068, LOC100791054, LOC100817860, Glyma.16G214585, LOC100500528, LOC100814075, LOC100800776, LOC100809954, LOC100800632, LOC100798893,
Glyma.01G033300, LOC100796110, LOC100790804, LOC106798942, LOC121173697, LOC100817027, Glyma.03G053500, LOC121174674, Glyma.05G165800, LOC100800964, LOC100786903, LOC100805145, LOC100791052, LOC100814962, LOC100792320, Glyma.12G132400, LOC100809480, LOC547562, LOC100791578, LOC100526844, LOC100817954, LOC100794380, LOC100809963, LOC100305456, Glyma.02G077000,
LOC100791719, LOC100805490, Glyma.16G159200, LOC100797269, LOC100819678, LOC100816846, LOC100812128, LOC100815297, LOC100806743, LOC100809413, LOC100806688, LOC100784137, LOC100814790, LOC106794124, LOC100778364, LOC100796436, LOC112999556, Glyma.15G162733, LOC100779338, LOC112999807, KR3, LOC100813283, Glyma.16G213700, LOC112997603, LOC100780257,
LOC106798968, LOC100820033, Glyma.06G264100, LOC121173506, LOC100527480, LOC100799103, LOC100816134, LOC106794133, LOC100816326, LOC100805685, LOC100796826, LOC100807994, Glyma.06G268467, LOC100786934, LOC547563, LOC100812310, LOC102666666, LOC100798716, LOC100778934, Glyma.07G067900, LOC100527447, LOC100809435, LOC100817360, Glyma.02G284200, LOC100808753,
LOC100799850, LOC100802823, LOC106796500, LOC100793054, LOC100808685, Glyma.16G198900, Glyma.16G135900, LOC100817425, LOC100820213, Glyma.16G136200

RIN4-RPM1 immune signalling (14):
- Glyma.17G009600
- LOC100305397 (kinase-like protein)
- LOC100305426 (Avr9/Cf-9 induced kinase)
- LOC100783759 (serine/threonine-protein kinase RIPK)
- LOC100797003 (serine/threonine-protein kinase RIPK)
- LOC100799411 (serine/threonine-protein kinase RIPK)
- LOC100802636 (serine/threonine-protein kinase RIPK)
- LOC100806226 (ABC transporter F family member 4)
- LOC100806865 (ABC transporter F family member 4)
- LOC100808554 (RPM1-interacting protein 4)
- RIN4a (RIN4a protein)
- RIN4B (RPM1-interacting protein 4-like)
- RIN4c (RIN4c protein)
- RIN4d (RIN4d protein)

Regulatory protein (3):
LOC100788505, NDR1A, NDR1b

EDS1-PAD4/SAG101 signalling heterodimers (10):
LOC100778851 LOC100809557 LOC100818765 LOC100819703 LOC100810781 LOC100820237 LOC100797620 EDS1-2 PAD4 LOC100815981

Co-regulatory protein (2):
- RAR1-1 (RAR1 protein)
- RAR1-2 (CHORD superfamily protein)

Suppressor protein (2):
Glyma.07G264900, LOC100818152

MapMan bin: External stimuli response > pathogen > effector-triggered immunity (ETI) network
Identifier: 26.9.2
Parent bin: External stimuli response > pathogen
Child terms with annotated genes: External stimuli response > pathogen > effector-triggered immunity (ETI) network > TNL-mediated effector-triggered immunity (160); External stimuli response > pathogen > effector-triggered immunity (ETI) network > RIN4-RPM1 immune signalling (14); External stimuli response > pathogen > effector-triggered immunity (ETI) network > regulatory protein (NDR1) (3); External stimuli response > pathogen > effector-triggered immunity (ETI) network > EDS1-PAD4/SAG101 signalling heterodimers (10); External stimuli response > pathogen > effector-triggered immunity (ETI) network > co-regulatory protein (RAR1) (2); External stimuli response > pathogen > effector-triggered immunity (ETI) network > immunity suppressor protein (SOBER/TIPSY) (2)
